One subsystem of KBase model GCF_000026105.1, a genome-scale metabolic model of Pseudomonas entomophila L48: 21 reactions and 32 genes.
The model file names no subsystems; reactions are grouped by the subsystem or pathway that their identifiers have in BiGG, VMH, KEGG or MetaCyc, so a group may be only a fragment of its pathway.

1. biotin-carboxyl-carrier-protein:carbon-dioxide ligase (ADP-forming), EC 6.3.4.14
   ATP + H2CO3 + Holo-[carboxylase] <=> ADP + Phosphate + H+ + Carboxybiotin-carboxyl-carrier protein  (cytosol)
   Genes: birA and accB and accC

2. [Acyl-carrier-protein] acetyltransferase
   CoA + H+ + hexadecanoyl-acp <=> Palmitoyl-CoA + ACP  (cytosol)
   Genes: PSEEN_RS10885 and fabD and PSEEN_RS09955 and PSEEN_RS10020 and PSEEN_RS25840

3. Malonyl-CoA:[acyl-carrier-protein] S-malonyltransferase, EC 2.3.1.39, 2.3.1.85, 2.3.1.86
   H+ + Malonyl-CoA + ACP <=> CoA + Malonyl-acyl-carrierprotein-  (cytosol)
   Genes: PSEEN_RS10885 and fabD and PSEEN_RS09955 and PSEEN_RS10020 and PSEEN_RS25840

4. butyryl-[acyl-carrier protein]:malonyl-[acyl-carrier-protein] C-acyltransferase (decarboxylating), EC 2.3.1.179, 2.3.1.180, 2.3.1.41
   Butyryl-ACP + Malonyl-acyl-carrierprotein- => CO2 + 3-Oxohexanoyl-[acp] + ACP  (cytosol)
   Genes: (PSEEN_RS18320 and PSEEN_RS17650 and fabF) or fabB

5. (3R)-3-Hydroxyhexanoyl-[acyl-carrier-protein]:NADP+ oxidoreductase, EC 1.1.1.100, 2.3.1.85, 2.3.1.86
   NADP + D-3-Hydroxyhexanoyl-[acp] <=> NADPH + 3-Oxohexanoyl-[acp]  (cytosol)
   Genes: PSEEN_RS14400 and fabG and PSEEN_RS12010 and PSEEN_RS15200 and PSEEN_RS09010 and PSEEN_RS03095 and PSEEN_RS15930

6. acetyl-CoA:[acyl-carrier-protein] S-acetyltransferase, EC 2.3.1.179, 2.3.1.180, 2.3.1.38
   Acetyl-CoA + ACP <=> CoA + Acetyl-ACP  (cytosol)
   Genes: PSEEN_RS18320 and PSEEN_RS17650 and fabF

7. Acyl-[acyl-carrier-protein]:malonyl-[acyl-carrier-protein] C-acyltransferase (decarboxylating), EC 2.3.1.179, 2.3.1.180, 2.3.1.41
   Malonyl-acyl-carrierprotein- + Acetyl-ACP => CO2 + Acetoacetyl-ACP + ACP  (cytosol)
   Genes: (PSEEN_RS18320 and PSEEN_RS17650 and fabF) or fabB

8. (3R)-3-Hydroxybutanoyl-[acyl-carrier protein]:NADP+ oxidoreductase, EC 1.1.1.100, 2.3.1.85, 2.3.1.86
   NADP + (R)-3-Hydroxybutanoyl-[acyl-carrier protein] <=> NADPH + Acetoacetyl-ACP  (cytosol)
   Genes: PSEEN_RS14400 and fabG and PSEEN_RS12010 and PSEEN_RS15200 and PSEEN_RS09010 and PSEEN_RS03095 and PSEEN_RS15930

9. fatty-acyl-ACP synthase (n-C14:0ACP), mitochondrial
   H2O + 2 NADP + CO2 + Myristoyl-ACP + ACP => 2 NADPH + 2 H+ + Dodecanoyl-ACP + Malonyl-acyl-carrierprotein-  (cytosol)

10. dodecanoyl-[acyl-carrier-protein]:malonyl-[acyl-carrier-protein] C-acyltransferase (decarboxylating), EC 2.3.1.179, 2.3.1.180, 2.3.1.41
   Dodecanoyl-ACP + Malonyl-acyl-carrierprotein- => CO2 + 3-oxotetradecanoyl-acp + ACP  (cytosol)
   Genes: (PSEEN_RS18320 and PSEEN_RS17650 and fabF) or fabB

11. (3R)-3-Hydroxytetradecanoyl-[acyl-carrier-protein]:NADP+ oxidoreductase, EC 1.1.1.100, 2.3.1.85, 2.3.1.86
   NADP + HMA <=> NADPH + 3-oxotetradecanoyl-acp  (cytosol)
   Genes: PSEEN_RS14400 and fabG and PSEEN_RS12010 and PSEEN_RS15200 and PSEEN_RS09010 and PSEEN_RS03095 and PSEEN_RS15930

12. hexanoyl-[acyl-carrier protein]:malonyl-[acyl-carrier-protein] C-acyltransferase (decarboxylating), EC 2.3.1.179, 2.3.1.180, 2.3.1.41
   H+ + Hexanoyl-ACP + Malonyl-acyl-carrierprotein- => CO2 + 3-oxooctanoyl-acp + ACP  (cytosol)
   Genes: (PSEEN_RS18320 and PSEEN_RS17650 and fabF) or fabB

13. (3R)-3-Hydroxyoctanoyl-[acyl-carrier-protein]:NADP+ oxidoreductase, EC 1.1.1.100, 2.3.1.85, 2.3.1.86
   NADP + (R)-3-Hydroxyoctanoyl-[acyl-carrier protein] <=> NADPH + H+ + 3-oxooctanoyl-acp  (cytosol)
   Genes: PSEEN_RS14400 and fabG and PSEEN_RS12010 and PSEEN_RS15200 and PSEEN_RS09010 and PSEEN_RS03095 and PSEEN_RS15930

14. Decanoyl-[acyl-carrier protein]:malonyl-[acyl-carrier-protein] C-acyltransferase (decarboxylating), EC 2.3.1.179, 2.3.1.180, 2.3.1.41
   Decanoyl-ACP + Malonyl-acyl-carrierprotein- => CO2 + 3-oxododecanoyl-acp + ACP  (cytosol)
   Genes: (PSEEN_RS18320 and PSEEN_RS17650 and fabF) or fabB

15. (3R)-3-Hydroxydodecanoyl-[acyl-carrier-protein]:NADP+ oxidoreductase, EC 1.1.1.100, 2.3.1.85, 2.3.1.86
   NADP + D-3-Hydroxydodecanoyl-[acp] <=> NADPH + 3-oxododecanoyl-acp  (cytosol)
   Genes: PSEEN_RS14400 and fabG and PSEEN_RS12010 and PSEEN_RS15200 and PSEEN_RS09010 and PSEEN_RS03095 and PSEEN_RS15930

16. Tetradecanoyl-[acyl-carrier protein]:malonyl-[acyl-carrier-protein] C-acyltransferase (decarboxylating), EC 2.3.1.179, 2.3.1.180, 2.3.1.41
   Myristoyl-ACP + Malonyl-acyl-carrierprotein- => CO2 + 3-oxohexadecanoyl-acp + ACP  (cytosol)
   Genes: (PSEEN_RS18320 and PSEEN_RS17650 and fabF) or fabB

17. (3R)-3-Hydroxypalmitoyl-[acyl-carrier-protein]:NADP+ oxidoreductase, EC 1.1.1.100, 2.3.1.85, 2.3.1.86
   NADP + R-3-hydroxypalmitoyl-acyl-carrierprotein- <=> NADPH + 3-oxohexadecanoyl-acp  (cytosol)
   Genes: PSEEN_RS14400 and fabG and PSEEN_RS12010 and PSEEN_RS15200 and PSEEN_RS09010 and PSEEN_RS03095 and PSEEN_RS15930

18. Octanoyl-[acyl-carrier protein]:malonyl-[acyl-carrier-protein] C-acyltransferase (decarboxylating), EC 2.3.1.179, 2.3.1.180, 2.3.1.41
   Octanoyl-ACP + Malonyl-acyl-carrierprotein- => CO2 + 3-oxodecanoyl-acp + ACP  (cytosol)
   Genes: (PSEEN_RS18320 and PSEEN_RS17650 and fabF) or fabB

19. (3R)-3-Hydroxydecanoyl-[acyl-carrier-protein]:NADP+ oxidoreductase, EC 1.1.1.100, 2.3.1.85, 2.3.1.86
   NADP + (R)-3-Hydroxydecanoyl-[acyl-carrier protein] <=> NADPH + H+ + 3-oxodecanoyl-acp  (cytosol)
   Genes: PSEEN_RS14400 and fabG and PSEEN_RS12010 and PSEEN_RS15200 and PSEEN_RS09010 and PSEEN_RS03095 and PSEEN_RS15930

20. fatty-acid--CoA ligase (hexadecenoate), peroxisomal
   ATP + CoA + hexadecenoate => PPi + AMP + Hexadecenoyl-CoA  (cytosol)
   Genes: PSEEN_RS25610 and PSEEN_RS13765 and PSEEN_RS25585 and PSEEN_RS10005 and PSEEN_RS12755 and PSEEN_RS15250 and PSEEN_RS08440 and PSEEN_RS11815 and fadD2 and PSEEN_RS14930 and fadD1 and PSEEN_RS14925

21. Palmitate:CoA ligase (AMP-forming), EC 6.2.1.3
   ATP + CoA + Palmitate => PPi + AMP + H+ + Palmitoyl-CoA  (cytosol)
   Genes: (PSEEN_RS25610 and PSEEN_RS13765 and PSEEN_RS25585 and PSEEN_RS10005 and PSEEN_RS12755 and PSEEN_RS15250 and PSEEN_RS08440 and PSEEN_RS11815 and fadD2 and PSEEN_RS14930 and fadD1 and PSEEN_RS14925) or PSEEN_RS15645

Subsystem: Fatty acid biosynthesis